Organism: Calotropis gigantea
Source: CgiganteaCyc enzyme list, placed on PMN pathways by enzyme name (computationally predicted pathway/genome database)

Reaction steps:
1. UDP-α-D-glucose + (+)-secoisolariciresinol => (+)-secoisolariciresinol monoglucoside + UDP + H+ (EC 2.4.1.-)
   enzyme: (+)-secoisolariciresinol glucosyltransferase, encoded by CAL_G005615
2. UDP-α-D-glucose + (+)-secoisolariciresinol monoglucoside => (+)-secoisolariciresinol diglucoside + UDP + H+ (EC 2.4.1.-)
   enzyme: (+)-secoisolariciresinol monoglucoside glucosyltransferase, encoded by CAL_G005615

Genes (1): CAL_G005615

Pathway name: (+)-secoisolariciresinol diglucoside biosynthesis

Identifier: PWY-7487
Pathway class: Glycosylation; Lignan Biosynthesis
Linked pathways: (+)-secoisolariciresinol -> matairesinol biosynthesis
Expected taxonomic range: Magnoliopsida
Expected taxonomic range: Magnoliopsida
References: PMID 19779640, 20003621, 22568875, 17870138, 18248594, 1956133, 21443631, 16415215, 24429845, 12162547, 15949826, 20514607, 24678929

Summary (from the reference record of this pathway):
Secoisolariciresinol diglucoside is an lignan glucoside mainly found in flax (Linum usutatissimum) or more specifically in flax seeds [PMID 19779640]. This lignan diglucoside is associated with numerous health benefits for humans due to its influence on hormone balance, antioxidant activity and effects on the activity of certain enzymes involved in lipid and glucose metabolism [PMID 20003621]. It is also a precursor to diversified lignans, e.g. the phytoestrogen enterolactol [PMID 24429845]. Glucosylation represents one of the key modifications in the biosynthesis of secondary metabolites and is often catalyzed by UDP-glucose dependent glucosyltransferases (UGT's) [PMID 21443631] which belong to the family 1 of the superfamily of glycosyltransferases [PMID 16415215]. The genome of flax appears to host about 137 UGT's [PMID 22568875] but only comparably few have been characterized and their molecular function confirmed (see podophyllotoxin glucosides metabolism, [PMID 17870138]; sesaminol glucoside biosynthesis, [PMID 18248594, 19561332]). The (+)-secoisolariciresinol diglucoside differs from other lignan di-, and triglucosides, for instance (+)-sesaminol 2-O-β-D-gentiobioside and (+)-sesaminol 2-O-β-D-gentiotrioside (see sesaminol glucoside biosynthesis) in structure and biosynthetic genesis. Whereas the sesaminol di- and triglucoside originate from (+)-pinoresinol (see matairesinol biosynthesis) via (+)-sesamin (see sesamin biosynthesis), (+)-secoisolariciresinol diglucoside stems from the (-) enatiomer, i.e. (-)-pinoresinol of the matairesinol biosynthesis pathway. Lignans show a high diversity, their biosynthesis is often enantiomer-specific [PMID 15949826, 20514607] and even differ between the various organs of a plant [PMID 12162547]. The formation of (+)-secoisolariciresinol diglucoside is realized by the consecutive glucosylation via (+)-secoisolariciresinol monoglucoside which is catalyzed in flax by the (+)-secoisolariciresinol glucosyltransferase [PMID 24678929].
